Target: TRAK2
Organism: Homo sapiens
Evidence: text mining, prediction, high-throughput screens or automatic expansion of pathway diagrams; not curated as such by hand
Identifier: O60296
Protein name: Trafficking kinesin-binding protein 2

Text-mined or predicted regulation:
1. Transcription factors without a cited paper, each regulates transcription of TRAK2: HMBOX1, ZBTB11 [ReMap, DoRothEA confidence D]; SIX5 [ENCODE-proximal]; STAT1 [PAZAR, DoRothEA confidence D]